# RNA biosynthesis > RNA polymerase II-dependent transcription > transcription co-activation > MEDIATOR complex

Organism: Spirodela polyrhiza
Source: MapMan bin assignment (PLAZA 5.0)

RNA biosynthesis > RNA polymerase II-dependent transcription > transcription co-activation > MEDIATOR complex > head module (12):
Spipo21G0012200, Spipo16G0050900, Spipo28G0006500, Spipo5G0019600, Spipo12G0002600, Spipo27G0020700, Spipo20G0011100, Spipo7G0047700, Spipo8G0065500, Spipo2G0110900, Spipo22G0014500, Spipo10G0007500

RNA biosynthesis > RNA polymerase II-dependent transcription > transcription co-activation > MEDIATOR complex > middle module (6):
Spipo0G0043000 Spipo16G0018600 Spipo17G0005400 Spipo1G0103300 Spipo6G0024400 Spipo7G0023500

RNA biosynthesis > RNA polymerase II-dependent transcription > transcription co-activation > MEDIATOR complex > tail module (8):
- Spipo3G0014000
- Spipo3G0052300
- Spipo3G0093800
- Spipo12G0043000
- Spipo9G0021900
- Spipo3G0009500
- Spipo15G0033300
- Spipo3G0009600

RNA biosynthesis > RNA polymerase II-dependent transcription > transcription co-activation > MEDIATOR complex > regulatory kinase module (5):
Spipo9G0068300, Spipo16G0008200, Spipo2G0003400, Spipo8G0004500, Spipo2G0003300

RNA biosynthesis > RNA polymerase II-dependent transcription > transcription co-activation > MEDIATOR complex > other components (6):
- Spipo14G0040900
- Spipo29G0005100
- Spipo30G0014000
- Spipo3G0023100
- Spipo3G0023200
- Spipo6G0052100

Identifier: 15.3.4.4
Parent bin: RNA biosynthesis > RNA polymerase II-dependent transcription > transcription co-activation
Child terms with annotated genes: RNA biosynthesis > RNA polymerase II-dependent transcription > transcription co-activation > MEDIATOR complex > head module (12); RNA biosynthesis > RNA polymerase II-dependent transcription > transcription co-activation > MEDIATOR complex > middle module (6); RNA biosynthesis > RNA polymerase II-dependent transcription > transcription co-activation > MEDIATOR complex > tail module (8); RNA biosynthesis > RNA polymerase II-dependent transcription > transcription co-activation > MEDIATOR complex > regulatory kinase module (5); RNA biosynthesis > RNA polymerase II-dependent transcription > transcription co-activation > MEDIATOR complex > other components (6)
